Organism: Carpinus fangiana
Source: MapMan bin assignment (PLAZA 5.0)

Genes assigned to this bin (2):
- Cfa019555
- Cfa023795

MapMan bin: Cell cycle organisation > mitosis and meiosis > metaphase to anaphase transition > Anaphase-Promoting Complex/Cyclosome (APC/C)-dependent ubiquitination > APC/C E3 ubiquitin protein ligase complex > arc lamp subcomplex > component APC6
Identifier: 13.3.3.1.1.2.2
Parent bin: Cell cycle organisation > mitosis and meiosis > metaphase to anaphase transition > Anaphase-Promoting Complex/Cyclosome (APC/C)-dependent ubiquitination > APC/C E3 ubiquitin protein ligase complex > arc lamp subcomplex
